One subsystem of AGORA2 Pseudomonas aeruginosa F22031, a genome-scale metabolic model of Pseudomonas aeruginosa F22031, version 2.01: 20 reactions and 24 genes.
Reactions are grouped by the subsystem they have in other AGORA2 strains.

1. Adenosylhomocysteinase, EC 3.3.1.1
   S-Adenosyl-L-homocysteine + H2O <=> Adenosine + L-homocysteine  (cytoplasm)
   Genes: Pseudomonas_aeruginosa_F22031__.RAST.CDS.2840

2. O-Acetyl-L-homoserine acetate-lyase, EC 2.5.1.49
   O-Acetyl-L-homoserine + Reduced thioredoxin + thiosulfate(2-) <=> Acetate + H+ + L-homocysteine + Sulfite + Oxidized thioredoxin  (cytoplasm)
   Genes: Pseudomonas_aeruginosa_F22031__.RAST.CDS.1802 or Pseudomonas_aeruginosa_F22031__.RAST.CDS.6148 or Pseudomonas_aeruginosa_F22031__.RAST.CDS.4368 or Pseudomonas_aeruginosa_F22031__.RAST.CDS.6151

3. cysteine synthase (Thiosulfate), EC 2.5.1.47
   O-Acetyl-L-serine + Reduced thioredoxin + thiosulfate(2-) <=> Acetate + L-cysteine + H+ + Sulfite + Oxidized thioredoxin  (cytoplasm)
   Genes: Pseudomonas_aeruginosa_F22031__.RAST.CDS.4862 or Pseudomonas_aeruginosa_F22031__.RAST.CDS.480 or Pseudomonas_aeruginosa_F22031__.RAST.CDS.5571

4. Cysteine Desulfhydrase, EC 4.4.1.1
   L-cysteine + H2O => Hydrogen sulfide + Ammonium + Pyruvate  (cytoplasm)
   Genes: Pseudomonas_aeruginosa_F22031__.RAST.CDS.2807

5. O-acetylhomoserine (thiol)-lyase, EC 2.5.1.49
   O-Acetyl-L-homoserine + Hydrogen sulfide => Acetate + H+ + L-homocysteine  (cytoplasm)
   Genes: Pseudomonas_aeruginosa_F22031__.RAST.CDS.6151 or Pseudomonas_aeruginosa_F22031__.RAST.CDS.1802 or Pseudomonas_aeruginosa_F22031__.RAST.CDS.4368 or Pseudomonas_aeruginosa_F22031__.RAST.CDS.6148

6. Cystathionine Beta-Synthase, EC 4.2.1.22
   L-homocysteine + L-serine => L-cystathionine + H2O  (cytoplasm)
   Genes: Pseudomonas_aeruginosa_F22031__.RAST.CDS.2806

7. Cystathionine G-Lyase, EC 4.4.1.1
   L-cystathionine + H2O => 2-Oxobutanoate + L-cysteine + Ammonium  (cytoplasm)
   Genes: Pseudomonas_aeruginosa_F22031__.RAST.CDS.2807

8. 5-MethyltetrahydrofolateL-homocysteine S-methyltransferase, EC 2.1.1.13
   5-Methyltetrahydrofolate + L-homocysteine <=> H+ + L-methionine + 5,6,7,8-Tetrahydrofolate  (cytoplasm)
   Genes: Pseudomonas_aeruginosa_F22031__.RAST.CDS.5811

9. Methionine Adenosyltransferase, EC 2.5.1.6
   ATP + H2O + L-methionine => S-Adenosyl-L-methionine + phosphate + Diphosphate  (cytoplasm)
   Genes: Pseudomonas_aeruginosa_F22031__.RAST.CDS.2964

10. L-methionine-S-oxide reductase, reversible, EC 1.8.4.13, 1.8.4.14
   L-Methionine Sulfoxide + Reduced thioredoxin <=> H2O + L-methionine + Oxidized thioredoxin  (cytoplasm)
   Genes: Pseudomonas_aeruginosa_F22031__.RAST.CDS.1794

11. cysteine synthase, EC 2.5.1.47
   O-Acetyl-L-serine + Hydrogen sulfide => Acetate + L-cysteine + H+  (cytoplasm)
   Genes: Pseudomonas_aeruginosa_F22031__.RAST.CDS.5571 or Pseudomonas_aeruginosa_F22031__.RAST.CDS.480 or Pseudomonas_aeruginosa_F22031__.RAST.CDS.4862 or Pseudomonas_aeruginosa_F22031__.RAST.CDS.608

12. O-succinylhomoserine lyase (H2S), irreversible, EC 4.2.99.9
   Hydrogen sulfide + O-Succinyl-L-homoserine => H+ + L-homocysteine + Succinate  (cytoplasm)
   Genes: Pseudomonas_aeruginosa_F22031__.RAST.CDS.4368 or Pseudomonas_aeruginosa_F22031__.RAST.CDS.1802

13. 2-Hydroxy-3-keto-5-methylthiopentenyl-1-phosphate isomerase, EC 5.3.2.5
   2-Hydroxy-3-keto-5-methylthiopentenyl-1-phosphate => 2,3-diketo-5-methylthio-1-phosphopentane  (cytoplasm)
   Genes: Pseudomonas_aeruginosa_F22031__.RAST.CDS.5983

14. Acireductone Synthase (Homo Sapiens)
   2,3-diketo-5-methylthio-1-phosphopentane + H2O => 1,2-Dihydroxy-5-(Methylthio)Pent-1-En-3-One + H+ + phosphate  (cytoplasm)
   Genes: Pseudomonas_aeruginosa_F22031__.RAST.CDS.5983

15. Acireductone Dixoygenase 1 (Homo Sapiens)
   1,2-Dihydroxy-5-(Methylthio)Pent-1-En-3-One + O2 => 2-keto-4-methylthiobutyrate + Formate + H+  (cytoplasm)
   Genes: Pseudomonas_aeruginosa_F22031__.RAST.CDS.5984

16. 2-keto-4-methylthiobutyrate transamination, EC 2.6.1.5, 2.6.1.57
   2-keto-4-methylthiobutyrate + L-glutamate => 2-Oxoglutarate + L-methionine  (cytoplasm)
   Genes: Pseudomonas_aeruginosa_F22031__.RAST.CDS.3585

17. homoserine O-trans-acetylase, EC 2.3.1.31
   Acetyl-CoA + L-homoserine <=> O-Acetyl-L-homoserine + CoA  (cytoplasm)
   Genes: Pseudomonas_aeruginosa_F22031__.RAST.CDS.743 or Pseudomonas_aeruginosa_F22031__.RAST.CDS.2796

18. RE3009C
   Phosphoadenosine phosphosulfate + Reduced thioredoxin => 2 H+ + adenosine 3,5-bismonophosphate(4-) + Sulfite + Oxidized thioredoxin  (cytoplasm)
   Genes: Pseudomonas_aeruginosa_F22031__.RAST.CDS.5908 and Pseudomonas_aeruginosa_F22031__.RAST.CDS.5908

19. Serine acetyltransferase (EC 2.3.1.30)
   Acetyl-CoA + L-serine => O-Acetyl-L-serine + CoA  (cytoplasm)
   Genes: Pseudomonas_aeruginosa_F22031__.RAST.CDS.3567 or Pseudomonas_aeruginosa_F22031__.RAST.CDS.5570

20. L-Serine Ammonia-Lyase Ec:4.3.1.17
   L-serine => Ammonium + Pyruvate  (cytoplasm)
   Genes: (Pseudomonas_aeruginosa_F22031__.RAST.CDS.5164 or Pseudomonas_aeruginosa_F22031__.RAST.CDS.2175) and (Pseudomonas_aeruginosa_F22031__.RAST.CDS.5164 or Pseudomonas_aeruginosa_F22031__.RAST.CDS.2175)

Subsystem: Methionine and cysteine metabolism